Organism: Prosthecobacter vanneervenii. Proteins placed by automatic annotation (unreviewed entries).

Sub-pathway: S-methyl-5-thio-alpha-D-ribose 1-phosphate from S-methyl-5'-thioadenosine (phosphorylase route)
Step 1 of 1: S-methyl-5'-thioadenosine phosphorylase (EC 2.4.2.28). Genes: mtnP (HNQ65_003670, A0A7W7YDC3)
  S-methyl-5'-thioadenosine + phosphate = 5-(methylsulfanyl)-alpha-D-ribose 1-phosphate + adenine [RHEA:11852]

Sub-pathway: L-methionine from S-methyl-5-thio-alpha-D-ribose 1-phosphate
Step 1 of 6: S-methyl-5-thioribose-1-phosphate isomerase (EC 5.3.1.23). Genes: mtnA (HNQ65_001730, A0A7W7Y9J8)
  5-(methylsulfanyl)-alpha-D-ribose 1-phosphate = 5-(methylsulfanyl)-D-ribulose 1-phosphate [RHEA:19989]
Step 2 of 6: methylthioribulose 1-phosphate dehydratase (EC 4.2.1.109). Genes: mtnB (HNQ65_001727, A0A7W8DJL0)
  5-(methylsulfanyl)-D-ribulose 1-phosphate = 5-methylsulfanyl-2,3-dioxopentyl phosphate + H2O [RHEA:15549]
Step 3 of 6: acireductone synthase (EC 3.1.3.77). Genes: mtnC (HNQ65_001729, A0A7W7Y9J9)
  5-methylsulfanyl-2,3-dioxopentyl phosphate + H2O = 1,2-dihydroxy-5-(methylsulfanyl)pent-1-en-3-one + phosphate [RHEA:21700]
Step 5 of 6: acireductone dioxygenase (Fe(2+)-requiring) (EC 1.13.11.54); acireductone dioxygenase (Ni(2+)-requiring) (EC 1.13.11.53). Genes: mtnD (HNQ65_001728, A0A7W8DJS6)
  1,2-dihydroxy-5-(methylsulfanyl)pent-1-en-3-one + O2 = 4-methylsulfanyl-2-oxobutanoate + formate + 2 H(+) [RHEA:24504]
  1,2-dihydroxy-5-(methylsulfanyl)pent-1-en-3-one + O2 = 3-(methylsulfanyl)propanoate + CO + formate + 2 H(+) [RHEA:14161]

Pathway: L-methionine biosynthesis via salvage pathway (amino-acid biosynthesis) in Prosthecobacter vanneervenii.
